# Cell wall organisation > hemicellulose > arabinogalactan > biosynthesis > beta-1,3-galactosyltransferase

Organism: Tripterygium wilfordii
Source: MapMan bin assignment (PLAZA 5.0)

Genes assigned to this bin (12):
TWI81G0729 TWI38G2312 TWI38G2322 TWI56G0591 TWI38G2309 TWI12G0200 TWI36G1250 TWI75G1058 TWI38G1000 TWI38G0186 TWI34G0056 TWI60G0868

Identifier: 21.2.5.1.1
Parent bin: Cell wall organisation > hemicellulose > arabinogalactan > biosynthesis
